# Nicotinate and nicotinamide metabolism - Bacillus bombysepticus
KEGG pathway bby00760
Organism: Bacillus bombysepticus (Prokaryotes > Bacteria > Bacilli > Bacillus)
Derived from the reference map by orthology, which does not show that the pathway is active here.
Class: Metabolism > Metabolism of cofactors and vitamins

## NAD biosynthesis, aspartate => quinolinate => NAD (module M00115, complete in this genome)
1. L-Aspartate => Iminoaspartate. L-Aspartate + Oxygen <=> Iminoaspartate + Hydrogen peroxide (R00481, EC 1.4.3.16). Catalysed by L-aspartate oxidase: CY96_21330.
2. Iminoaspartate => Quinolinate. Quinolinate + 2 H2O + Orthophosphate <=> Iminoaspartate + Glycerone phosphate (R04292, EC 2.5.1.72). Catalysed by quinolinate synthase: CY96_21320.
3. Quinolinate => Nicotinate D-ribonucleotide. Nicotinate D-ribonucleotide + Diphosphate + CO2 <=> Quinolinate + 5-Phospho-alpha-D-ribose 1-diphosphate (R03348, EC 2.4.2.19). Catalysed by nicotinate-nucleotide pyrophosphorylase (carboxylating): CY96_21325.
4. Nicotinate D-ribonucleotide <=> Deamino-NAD+. ATP + Nicotinate D-ribonucleotide <=> Diphosphate + Deamino-NAD+ (R03005, EC 2.7.7.18). Catalysed by nicotinate-nucleotide adenylyltransferase: CY96_20840.
5. Deamino-NAD+ => NAD+. ATP + Deamino-NAD+ + Ammonia <=> AMP + Diphosphate + NAD+ (R00189, EC 6.3.1.5). Catalysed by NAD+ synthase: CY96_09070.

## Further reactions
* Succinate semialdehyde => Succinate. Succinate semialdehyde + NAD+ + H2O <=> Succinate + NADH + H+ (R00713, EC 1.2.1.16). Catalysed by succinate-semialdehyde dehydrogenase / glutarate-semialdehyde dehydrogenase: gabD (CY96_00960).
* Succinate semialdehyde => Succinate. Succinate semialdehyde + NADP+ + H2O <=> Succinate + NADPH + H+ (R00714, EC 1.2.1.16, 1.2.1.79). Catalysed by succinate-semialdehyde dehydrogenase / glutarate-semialdehyde dehydrogenase: gabD.
* Nicotinate D-ribonucleotide <=> Nicotinate. Nicotinate D-ribonucleotide + Diphosphate + ADP + Orthophosphate <=> Nicotinate + 5-Phospho-alpha-D-ribose 1-diphosphate + ATP + H2O + H+ (R01724, EC 6.3.4.21). Catalysed by nicotinate phosphoribosyltransferase: CY96_02155, CY96_22600.
* Nicotinate D-ribonucleotide => Nicotinate D-ribonucleoside. Nicotinate D-ribonucleotide + H2O <=> Nicotinate D-ribonucleoside + Orthophosphate (R03346, EC 3.1.3.5). Catalysed by 5'-nucleotidase: CY96_24075, CY96_19595; 5'-nucleotidase / UDP-sugar diphosphatase: CY96_14560.
* Nicotinate D-ribonucleoside <=> Nicotinate. Nicotinate D-ribonucleoside + Orthophosphate <=> Nicotinate + alpha-D-Ribose 1-phosphate + H+ (R02295, EC 2.4.2.1). Catalysed by purine-nucleoside phosphorylase: CY96_19525; purine-nucleoside phosphorylase: CY96_06485.
* Nicotinamide D-ribonucleotide <=> NAD+. ATP + Nicotinamide D-ribonucleotide <=> Diphosphate + NAD+ (R00137, EC 2.7.7.18). Catalysed by nicotinate-nucleotide adenylyltransferase: CY96_20840.
* NAD+ => NADP+. ATP + NAD+ <=> ADP + NADP+ (R00104, EC 2.7.1.23). Catalysed by NAD+ kinase: ppnK (CY96_05220), ppnK (CY96_22355).
* NAD+ => Nicotinamide. NAD+ + Histone N6-acetyl-L-lysine + H2O <=> Nicotinamide + Histone-L-lysine + O-Acetyl-ADP-ribose + H+ (R10633, EC 2.3.1.286). Catalysed by NAD-dependent protein deacetylase/lipoamidase: CY96_14175.
* NAD+ => Nicotinamide. NAD+ + Protein N6-acetyl-L-lysine + H2O <=> Nicotinamide + Protein lysine + O-Acetyl-ADP-ribose + H+ (R10634, EC 2.3.1.286). Catalysed by NAD-dependent protein deacetylase/lipoamidase: CY96_14175.
* Nicotinamide D-ribonucleotide => Nicotinamide-beta-riboside. Nicotinamide D-ribonucleotide + H2O <=> Nicotinamide-beta-riboside + Orthophosphate (R02323, EC 3.1.3.5). Catalysed by 5'-nucleotidase: CY96_24075, CY96_19595; 5'-nucleotidase / UDP-sugar diphosphatase: CY96_14560.
* Nicotinamide-beta-riboside <=> Nicotinamide. Nicotinamide-beta-riboside + Orthophosphate <=> Nicotinamide + alpha-D-Ribose 1-phosphate (R02294, EC 2.4.2.1). Catalysed by purine-nucleoside phosphorylase: CY96_19525; purine-nucleoside phosphorylase: CY96_06485.

## Modules complete in this genome
* NAD biosynthesis, aspartate => quinolinate => NAD (M00115)
